Cellular respiration > glycolysis > cytosolic glycolysis
Brachypodium distachyon, MapMan bin assignment (PLAZA 5.0)

Identifier: 2.1.1
Parent bin: Cellular respiration > glycolysis
Child terms with annotated genes: Cellular respiration > glycolysis > cytosolic glycolysis > phosphofructokinase activities (9); Cellular respiration > glycolysis > cytosolic glycolysis > fructose-bisphosphate aldolase (FBA) (2); Cellular respiration > glycolysis > cytosolic glycolysis > triose-phosphate isomerase (1); Cellular respiration > glycolysis > cytosolic glycolysis > glyceraldehyde 3-phosphate dehydrogenase activities (4); Cellular respiration > glycolysis > cytosolic glycolysis > phosphoglycerate kinase (1); Cellular respiration > glycolysis > cytosolic glycolysis > phosphoglycerate mutase (3); Cellular respiration > glycolysis > cytosolic glycolysis > enolase (1); Cellular respiration > glycolysis > cytosolic glycolysis > pyruvate kinase (3)

Cellular respiration > glycolysis > cytosolic glycolysis > phosphofructokinase activities (9):
LOC100846583 LOC100828068 LOC100833293 LOC100833891 LOC100846104 LOC100844561 LOC100821809 LOC100836623 LOC100839985

Cellular respiration > glycolysis > cytosolic glycolysis > fructose-bisphosphate aldolase (FBA) (2):
- LOC100825584 (fructose-bisphosphate aldolase 1, cytoplasmic)
- LOC100832935 (fructose-bisphosphate aldolase 5, cytosolic)

Cellular respiration > glycolysis > cytosolic glycolysis > triose-phosphate isomerase (1):
- LOC100842850 (triosephosphate isomerase, cytosolic)

Cellular respiration > glycolysis > cytosolic glycolysis > glyceraldehyde 3-phosphate dehydrogenase activities (4):
LOC100843785, LOC100845915, LOC100834031, LOC100843479

Cellular respiration > glycolysis > cytosolic glycolysis > phosphoglycerate kinase (1):
LOC100822858

Cellular respiration > glycolysis > cytosolic glycolysis > phosphoglycerate mutase (3):
LOC100822422, LOC100837748, LOC100821392

Cellular respiration > glycolysis > cytosolic glycolysis > enolase (1):
- LOC100844007 (cytosolic enolase 3)

Cellular respiration > glycolysis > cytosolic glycolysis > pyruvate kinase (3):
LOC100821914, LOC100823647, LOC100837912
